A KEGG organism pathway
Organism: Planococcus sp. Y42 (Prokaryotes > Bacteria > Bacilli > Planococcus)
Genes are placed on KEGG's reference pathway by orthology. The organism may not use every step.

[Reaction sequence 1]
Step 1: Acetyl-CoA <=> Acetyl phosphate. Acetyl-CoA + Orthophosphate <=> CoA + Acetyl phosphate (R00230, EC 2.3.1.8). Catalysed by phosphate acetyltransferase: B0X71_15300.
Step 2: Acetyl phosphate <=> Acetate. ATP + Acetate <=> ADP + Acetyl phosphate (R00315, EC 2.7.2.1). Catalysed by acetate kinase: B0X71_06685.

[Further reactions]
* L-Glutamate => 2-Oxoglutarate. L-Glutamate + NAD+ + H2O <=> 2-Oxoglutarate + Ammonia + NADH + H+ (R00243, EC 1.4.1.2). Catalysed by glutamate dehydrogenase: B0X71_06235, B0X71_10475.
* Taurine => 5-L-Glutamyl-taurine. (5-L-Glutamyl)-peptide + Taurine <=> Peptide + 5-L-Glutamyl-taurine (R01687, EC 2.3.2.2). Catalysed by gamma-glutamyltranspeptidase / glutathione hydrolase: B0X71_03895, B0X71_13415, B0X71_18200, B0X71_15805, B0X71_20180.
* L-Alanine <=> Pyruvate. L-Alanine + NAD+ + H2O <=> Pyruvate + Ammonia + NADH + H+ (R00396, EC 1.4.1.1). Catalysed by alanine dehydrogenase: B0X71_06695.

Name of this pathway: Taurine and hypotaurine metabolism - Planococcus sp. Y42
KEGG pathway pmar00430
Class: Metabolism > Metabolism of other amino acids

[Modules complete in this genome]
* Phosphate acetyltransferase-acetate kinase pathway, acetyl-CoA => acetate (M00579)
